Pathway: Phagosome - Silene latifolia (white campion)
KEGG pathway slaf04145
Organism: Silene latifolia (white campion) (Eukaryotes > Plants > Eudicots > Pink family)
The steps and any description are KEGG's general ones. This genome's genes are matched to them by orthology.
Only part of this genome's gene assignments is listed here.
Class: Cellular Processes > Transport and catabolism

## Interactions and regulation (reference wiring, genes placed by orthology)
* 141653577 [RAB7A] binds 141599280 [TUBA].

## Genes
* 141644282: phosphatidylinositol 3-kinase [K00914; EC 2.7.1.137]
* 141633468: 1-phosphatidylinositol-3-phosphate 5-kinase FAB1B-like [K00921; EC 2.7.1.150]
* 141612822: cathepsin B-like protease 2 [K01363; EC 3.4.22.1]
* 141599073: dynamin-2A-like [K01528; EC 3.6.5.5]
* 141622285: dynamin-2B-like [K01528; EC 3.6.5.5]
* 141634022: dynamin-2B-like [K01528; EC 3.6.5.5]
* 141657750: V-type H+-transporting ATPase subunit H [K02144]
* 141633066: V-type proton ATPase catalytic subunit A-like [K02145; EC 7.1.2.2]
* 141611812: V-type H+-transporting ATPase subunit d [K02146]
* 141587106: V-type proton ATPase subunit B 2 [K02147]
* 141607859: V-type proton ATPase subunit B 2-like [K02147]
* 141612431: V-type H+-transporting ATPase subunit D [K02149]
* 141652523: V-type H+-transporting ATPase subunit F [K02151]
* 141612474: V-type proton ATPase subunit e2-like [K02153]
* 141596976: V-type proton ATPase subunit a2-like [K02154]
* 141586347: V-type proton ATPase 16 kDa proteolipid subunit-like [K02155]
* 141643344: rac-like GTP-binding protein RHO1 [K04392]
* 141599280: tubulin alpha chain [K07374]
* 141653577: ras-related protein RABG3c [K07897; EC 3.6.5.2]
* 141646662: calreticulin-3-like [K08057]
* 141605889: phosphoinositide-3-kinase, regulatory subunit 4 [K08333; EC 2.7.11.1]
* 141586163: beclin [K08334]
* 141613745: ubiquitin-like protein ATG12 [K08336]
* 141592873: ubiquitin-like modifier-activating enzyme ATG7 [K08337]
* 141614121: autophagy protein 5-like [K08339]
* 141617459: autophagy-related protein 8C-like [K08341]
* 141606159: cysteine protease ATG4 [K08342; EC 3.4.22.-]
* 141617818: ubiquitin-like-conjugating enzyme ATG3 [K08343]
* 141612374: syntaxin 18 [K08492]
* 141605204: protein transport protein Sec61 subunit beta-like [K09481]
* 141596183: uncharacterized protein LOC141596183 [K10956]
* 141596891: Rab5 GDP/GTP exchange factor [K20131]
* 141611768: vacuolar protein sorting-associated protein 11 [K20179]
* 141605459: vacuolar protein sorting-associated protein 16 [K20180]
* 141642296: vacuolar protein sorting-associated protein 18 [K20181]
* 141656546: vacuolar protein sorting-associated protein 33A [K20182]
* 141643587: Vam6/Vps39-like protein vacuolar protein sorting-associated protein 39 [K20183]
* 141623911: vacuolar fusion protein MON1 [K20195]
* 141657355: UV radiation resistance-associated gene protein [K21249]
